homogalacturonan degradation

Organism: Zea mays
Source: CornCyc table of 20230103 (computationally predicted pathway/genome database)

Identifier: PWY-1081
Synonyms: pectin degradation
Pathway class: Glycan Degradation; Pectin Degradation
Evidence in the reference record: experimental
References: PMID 11554482, 11943159, 9625687, 1392611, 9767082

Summary (from the reference record of this pathway):
Homogalacturonan (HGA) is a linear chain of 1,4-linked a-D-galacturonic acid residues in which some of the carboxyl groups are methyl esterified. HGA accounts for up to 60% of the pectin found in primary cell walls of all plants. The pectin network is systematically disassembled during many stages of plant development, especially those that require cell separation including fruit ripening, organ abscission, pod and anther dehiscence, and pollen grain maturation. Two major steps are involved in the homogalacturonan disassembling process that requires a methylesterase and a polygalacturonase. The methylesterase prepares deesterified domains of homogalacturonan that can become suitable for the action of polygalacturonase and other pectinolytic enzymes. The deesterified domains of homogalacturonan can also be cross-linked with calcium, resulting in gel formation which contributes to intercellular adhesion.

Reactions in order:
1. a methyl-esterified homogalacturonan => methanol + D-galactopyranuronate + 4-deoxy-L-threo-hex-4-enopyranuronate (RXN-19783)
   no enzyme is linked to this step in the database
